Propanoate metabolism - Ignavibacterium album
KEGG pathway ial00640
Organism: Ignavibacterium album (Prokaryotes > Bacteria > Ignavibacteriota > Ignavibacterium)
Projected from a reference pathway through KEGG orthologs, so not all of it need apply to this organism.
Class: Metabolism > Carbohydrate metabolism

Propanoyl-CoA metabolism, propanoyl-CoA => succinyl-CoA (module M00741, partly present):
Step 1: Propanoyl-CoA => (S)-Methylmalonyl-CoA. ATP + Propanoyl-CoA + HCO3- <=> ADP + Orthophosphate + (S)-Methylmalonyl-CoA (R01859, EC 6.4.1.3). Catalysed by propionyl-CoA carboxylase beta subunit: IALB_1752.
Step 2: (S)-Methylmalonyl-CoA <=> (R)-Methylmalonyl-CoA. (R)-Methylmalonyl-CoA <=> (S)-Methylmalonyl-CoA (R02765, EC 5.1.99.1). Catalysed by methylmalonyl-CoA/ethylmalonyl-CoA epimerase: gloA (IALB_1433).
Step 3: (R)-Methylmalonyl-CoA <=> Succinyl-CoA (R00833, EC 5.4.99.2). Catalysed by methylmalonyl-CoA mutase: IALB_2440, IALB_2442; methylmalonyl-CoA mutase, N-terminal domain: IALB_2112; methylmalonyl-CoA mutase, C-terminal domain: IALB_2040.

Further reactions:
  2-Methylcitrate => (Z)-But-2-ene-1,2,3-tricarboxylate. 2-Methylcitrate <=> (Z)-But-2-ene-1,2,3-tricarboxylate + H2O (R04424, EC 4.2.1.79). Catalysed by 2-methylcitrate dehydratase: prpD (IALB_1148).
  (Z)-But-2-ene-1,2,3-tricarboxylate <=> (2S,3R)-3-Hydroxybutane-1,2,3-tricarboxylate. (2S,3R)-3-Hydroxybutane-1,2,3-tricarboxylate <=> (Z)-But-2-ene-1,2,3-tricarboxylate + H2O (R04425, EC 4.2.1.99). Catalysed by aconitate hydratase A / 2-methylisocitrate dehydratase: acnA (IALB_2872).
  Propanoyl-CoA <=> Propionyladenylate. Propionyladenylate + CoA <=> AMP + Propanoyl-CoA (R00926, EC 6.2.1.1). Catalysed by acetyl-CoA synthetase: acs (IALB_1143).
  Propionyladenylate <=> Propanoate. ATP + Propanoate <=> Diphosphate + Propionyladenylate (R01354, EC 6.2.1.1). Catalysed by acetyl-CoA synthetase: acs.
  Propanoate <=> Propanoyl-CoA. ATP + Propanoate + CoA <=> ADP + Orthophosphate + Propanoyl-CoA (R00920, EC 6.2.1.13). Catalysed by acetate---CoA ligase (ADP-forming): IALB_2623.
  Propanoyl phosphate <=> Propanoyl-CoA. Propanoyl-CoA + Orthophosphate <=> Propanoyl phosphate + CoA (R00921, EC 2.3.1.8). Catalysed by phosphate acetyltransferase: pta (IALB_0466).
  Thiamin diphosphate + 2-Oxobutanoate => 2-(alpha-Hydroxypropyl)thiamine diphosphate. 2-Oxobutanoate + Thiamin diphosphate <=> 2-(alpha-Hydroxypropyl)thiamine diphosphate + CO2 (R10996, EC 1.2.4.4). Catalysed by 2-oxoisovalerate dehydrogenase E1 component: bkdA (IALB_1650).
  2-(alpha-Hydroxypropyl)thiamine diphosphate + Enzyme N6-(lipoyl)lysine <=> Enzyme N6-(S-propyldihydrolipoyl)lysine + Thiamin diphosphate (R10997, EC 1.2.4.4). Catalysed by 2-oxoisovalerate dehydrogenase E1 component: bkdA.
  Enzyme N6-(dihydrolipoyl)lysine => Enzyme N6-(lipoyl)lysine. Enzyme N6-(dihydrolipoyl)lysine + NAD+ <=> Enzyme N6-(lipoyl)lysine + NADH + H+ (R07618, EC 1.8.1.4). Catalysed by dihydrolipoyl dehydrogenase: lpd (IALB_1654), pdhD (IALB_2982).
  Propanoate <=> Propanoyl phosphate. ATP + Propanoate <=> ADP + Propanoyl phosphate (R01353, EC 2.7.2.1). Catalysed by acetate kinase: ackA (IALB_1277).
  Acetyl-CoA => Malonyl-CoA. ATP + Acetyl-CoA + HCO3- <=> ADP + Orthophosphate + Malonyl-CoA (R00742, EC 6.4.1.2). Catalysed by acetyl-CoA carboxylase, biotin carboxylase subunit: accC (IALB_0808); acetyl-CoA carboxylase carboxyl transferase subunit alpha: accA (IALB_0747); acetyl-CoA carboxylase carboxyl transferase subunit beta: accD (IALB_1913); acetyl-CoA carboxylase biotin carboxyl carrier protein: accB (IALB_0807).
  Succinate <=> Succinyl-CoA. ATP + Succinate + CoA <=> ADP + Orthophosphate + Succinyl-CoA (R00405, EC 6.2.1.5). Catalysed by succinyl-CoA synthetase alpha subunit: sucD (IALB_2101); succinyl-CoA synthetase beta subunit: sucC (IALB_1071).
  2-Hydroxybutanoic acid <=> 2-Oxobutanoate. 2-Hydroxybutanoic acid + NAD+ <=> 2-Oxobutanoate + NADH + H+ (R01000, EC 1.1.1.27). Catalysed by L-lactate dehydrogenase: ldh (IALB_0057).
